A KEGG organism pathway
Organism: Quatrionicoccus australiensis (Prokaryotes > Bacteria > Betaproteobacteria > Quatrionicoccus)
Derived from the reference map by orthology, which does not show that the pathway is active here.

[Reaction sequence 1]
Step 1: Acetyl-CoA + Oxaloacetate <=> Citrate. Citrate + CoA <=> Acetyl-CoA + H2O + Oxaloacetate (R00351, EC 2.3.3.1). Catalysed by citrate synthase: gltA (KI612_07780).
Step 2: Citrate <=> cis-Aconitate. Citrate <=> cis-Aconitate + H2O (R01325, EC 4.2.1.3). Catalysed by aconitate hydratase 2 / 2-methylisocitrate dehydratase: acnB (KI612_07565).
Step 3: cis-Aconitate <=> Isocitrate. Isocitrate <=> cis-Aconitate + H2O (R01900, EC 4.2.1.3). Catalysed by aconitate hydratase 2 / 2-methylisocitrate dehydratase: acnB.
Step 4: Isocitrate => Glyoxylate. Isocitrate <=> Succinate + Glyoxylate (R00479, EC 4.1.3.1). Catalysed by isocitrate/methylisocitrate lyase: aceA (KI612_06085).
Step 5: Acetyl-CoA + Glyoxylate <=> (S)-Malate. (S)-Malate + CoA <=> Acetyl-CoA + H2O + Glyoxylate (R00472, EC 2.3.3.9). Catalysed by malate synthase: aceB (KI612_06070).
Step 6: (S)-Malate <=> Oxaloacetate. (S)-Malate + NAD+ <=> Oxaloacetate + NADH + H+ (R00342, EC 1.1.1.37). Catalysed by malate dehydrogenase: KI612_07745.

[Reaction sequence 2 (genes listed for only part of it)]
Step 1: Propanoyl-CoA => (S)-Methylmalonyl-CoA. ATP + Propanoyl-CoA + HCO3- <=> ADP + Orthophosphate + (S)-Methylmalonyl-CoA (R01859, EC 6.4.1.3). Catalysed by propionyl-CoA carboxylase alpha subunit: KI612_19005; propionyl-CoA carboxylase beta subunit: KI612_19010.
Step 2: (S)-Methylmalonyl-CoA => (R)-Methylmalonyl-CoA. Reaction R02765. No gene is listed for this step.
Step 3: (R)-Methylmalonyl-CoA <=> Succinyl-CoA (R00833, EC 5.4.99.2). Catalysed by methylmalonyl-CoA mutase: scpA (KI612_19020).

[Further reactions]
* Acetyl-CoA => Acetoacetyl-CoA. 2 Acetyl-CoA <=> CoA + Acetoacetyl-CoA (R00238, EC 2.3.1.9). Catalysed by acetyl-CoA C-acetyltransferase: KI612_13315, KI612_00420, KI612_06465.
* Acetoacetyl-CoA => (R)-3-Hydroxybutanoyl-CoA. (R)-3-Hydroxybutanoyl-CoA + NADP+ <=> Acetoacetyl-CoA + NADPH + H+ (R01977, EC 1.1.1.36). Catalysed by acetoacetyl-CoA reductase: phbB (KI612_12920), phbB (KI612_12925).
* (R)-3-Hydroxybutanoyl-CoA => Crotonoyl-CoA. (R)-3-Hydroxybutanoyl-CoA <=> Crotonoyl-CoA + H2O (R03027, EC 4.2.1.55). Catalysed by 3-hydroxybutyryl-CoA dehydratase: KI612_16800.
* D-Ribulose 1,5-bisphosphate => 2-Phosphoglycolate + 3-Phospho-D-glycerate. D-Ribulose 1,5-bisphosphate + Oxygen <=> 3-Phospho-D-glycerate + 2-Phosphoglycolate (R03140, EC 4.1.1.39). Catalysed by ribulose-bisphosphate carboxylase large chain: KI612_03150.
* 2-Phosphoglycolate => Glycolate. 2-Phosphoglycolate + H2O <=> Glycolate + Orthophosphate (R01334, EC 3.1.3.18). Catalysed by phosphoglycolate phosphatase: KI612_16880, KI612_09245.
* Glycolate + Oxygen <=> Glyoxylate + Hydrogen peroxide (R00475, EC 1.1.3.15). Catalysed by glycolate dehydrogenase FAD-linked subunit: KI612_16350; glycolate dehydrogenase FAD-binding subunit: glcE (KI612_16345); glycolate dehydrogenase iron-sulfur subunit: glcF (KI612_16340).
* Glycine => L-Serine. 5,10-Methylenetetrahydrofolate + Glycine + H2O <=> Tetrahydrofolate + L-Serine (R00945, EC 2.1.2.1). Catalysed by glycine hydroxymethyltransferase: KI612_17150.
* Hydroxypyruvate => D-Glycerate. D-Glycerate + NAD+ <=> Hydroxypyruvate + NADH + H+ (R01388, EC 1.1.1.29). Catalysed by glycerate dehydrogenase: KI612_16650.
* Glycine => Ammonia. Glycine + Tetrahydrofolate + NAD+ <=> 5,10-Methylenetetrahydrofolate + Ammonia + CO2 + NADH + H+ (R01221, EC 1.4.1.27). Catalysed by glycine cleavage system P protein (glycine dehydrogenase): gcvP (KI612_10715); dihydrolipoyl dehydrogenase: lpdA (KI612_18045), lpdA (KI612_07795); glycine cleavage system T protein (aminomethyltransferase): gcvT (KI612_10705); glycine cleavage system H protein: gcvH (KI612_10710).
* Formate <=> CO2. Formate + NAD+ <=> H+ + CO2 + NADH (R00519, EC 1.17.1.9). Catalysed by formate dehydrogenase iron-sulfur subunit: fdxH (KI612_01390); formate dehydrogenase subunit gamma: KI612_01385.
* Glycolate => Glyoxylate. Glycolate + Acceptor <=> Glyoxylate + Reduced acceptor (R00476, EC 1.1.99.14). Catalysed by glycolate dehydrogenase FAD-linked subunit: KI612_16350; glycolate dehydrogenase FAD-binding subunit: glcE; glycolate dehydrogenase iron-sulfur subunit: glcF.
* Glycolate <=> Glyoxylate. Glycolate + NAD+ <=> Glyoxylate + NADH + H+ (R00717, EC 1.1.1.29). Catalysed by glycerate dehydrogenase: KI612_16650.
* L-Glutamate => L-Glutamine. ATP + L-Glutamate + Ammonia <=> ADP + Orthophosphate + L-Glutamine (R00253, EC 6.3.1.2). Catalysed by glutamine synthetase: glnA (KI612_02180).
* Hydroxypyruvate <=> 2-Hydroxy-3-oxopropanoate (R01394, EC 5.3.1.22). Catalysed by hydroxypyruvate isomerase: hyi (KI612_16360).
* D-Glycerate <=> 2-Hydroxy-3-oxopropanoate. D-Glycerate + NAD+ <=> 2-Hydroxy-3-oxopropanoate + NADH + H+ (R01745, EC 1.1.1.60). Catalysed by 2-hydroxy-3-oxopropionate reductase: KI612_16515, KI612_16520.
* D-Glycerate <=> 2-Hydroxy-3-oxopropanoate. D-Glycerate + NADP+ <=> 2-Hydroxy-3-oxopropanoate + NADPH + H+ (R01747, EC 1.1.1.60). Catalysed by 2-hydroxy-3-oxopropionate reductase: KI612_16515, KI612_16520.
* Acetate => Acetyl-CoA. ATP + Acetate + CoA <=> AMP + Diphosphate + Acetyl-CoA (R00235, EC 6.2.1.1). Catalysed by acetyl-CoA synthetase: acs (KI612_11180).
* N-Formylderivatives => Formate. 10-Formyltetrahydrofolate + H2O <=> Formate + Tetrahydrofolate (R00944, EC 3.5.1.10). Catalysed by formyltetrahydrofolate deformylase: purU (KI612_00250).

This pathway is Glyoxylate and dicarboxylate metabolism - Quatrionicoccus australiensis.
KEGG pathway qau00630
Class: Metabolism > Carbohydrate metabolism

[Modules complete in this genome]
* Glyoxylate cycle (M00012)
* Glycine cleavage system (M00621)
